luteolinidin 5-O-glucoside biosynthesis

Organism: Spirodela polyrhiza
Source: SpirodelaCyc enzyme list, placed on PMN pathways by enzyme name (computationally predicted pathway/genome database)

Steps:
1. (2S)-eriodictyol + NADPH + 2 H+ => luteoforol + NADP+ (EC 1.1.1.234; RXN-14422)
   no enzyme is linked to this step in the database
2. luteoforol + dioxygen + 2-oxoglutarate + H+ => luteolinidin + succinate + CO2 + 2 H2O (EC 1.14.20.-; RXN-14423)
   no enzyme is linked to this step in the database
3. UDP-α-D-glucose + luteolinidin => luteolinidin 5-O-glucoside + UDP + 2 H+ (EC 2.4.1.-; RXN-14424)
   enzyme: luteolinidin 5-O-glucosyltransferase, encoded by SPIPO26G0008200

Genes (1): SPIPO26G0008200

Identifier: PWY-7252
Pathway class: Anthocyanin Biosynthesis
Linked pathways: (2S)-eriodictyol -> luteolin biosynthesis
Expected taxonomic range: Viridiplantae
Expected taxonomic range: Viridiplantae
References: PMID 11402179, 15944692, 16832053, 12667486, 20458497

Summary (from the reference record of this pathway):
Anthocyanins can be divided in two groups, the common 3-hydroxyanthocyanins which bear a hydroxyl group at the 3-position of the C-ring and the rare 3-deoxyanthocyanidins which are lacking this hydroxyl group. 3-Deoxyanthocyanidins are found mostly in mosses and ferns and have been reported in higher plants especially in the New World angiosperm families Gesneriaceae and Bignoniaceae and some members of the Poaceae such as maize, sorghum and sugarcane. In the highly developed Gesneriaceae species the 3-deoxyanthocyanidins are mostly involved in providing orange-red to scarlet flower colors which have been discussed as attractants for bird pollinators. In addition, they are known to be induced as phytoalexins in response to pathogenic attacks in apple and sorghum [PMID 12667486]. The occurrence of the 3-deoxyanthocyanidins apigeninidin and luteolinidin (this pathway) has been reported from petals of Sinningia cardinalis and silk tissue of maize. Both 3-deoxyanthocyanidins are precursors to the corresponding 5-O-glucosides, i.e. apigeninidin 5-O-glucoside (see apigeninidin 5-O-glucoside biosynthesis) and luteolinidin 5-O-glucoside (this pathway) and the polymerized phlobaphenes in maize [PMID 11402179]. The first committed step of the pathway is the reduction of the respective flavanones forming flavan 4-ols. The structures of the flavan 4-ols have been questioned and a retrodihydrochalcone structure (2,4,4',6-tetrahydroxydihydrochalcone) proposed instead. However, further research is needed to address this question in more detail. Eriodictyol is the flavanone that starts the luteolinidin 5-O-glucoside biosynthesis. The flavanone 4-reductase catalyzing this reaction has been purified and characterized from Sinningia and maize. It could be demonstrated that the enzyme had a dual activity as it also accepted dihydroflavonols, hence acted as dihydroflavonol 4-reductase (DFR)/flavanone 4-reductase (FNR). The formation of 3-deoxyanthocyanins is influenced by the activity of the flavonoid 3-hydroxylase (F3H), an enzyme involved in the formation of 3-hydroxyanthocyanins, which also competes for the available flavanones. Is the F3H inhibited, e.g in prohexadione-calcium treated Malus [PMID 12667486] or naturally absent or suppressed in certain genotypes the flavanone 4-reductase directs the substrate flow towards the 3-deoxyanthocyanin biosynthesis as no flavan-3,4-diols are available for the dihydroflavonol 4-reductase to act on. The specific anthocyanidin synthase activity which converts the flavanones (here luteoforol) to the 3-deoxyanthocyanidins, i.e. luteolinidin has been shown to be expressed in petals of Sinningia but has not yet been purified and characterized. The final step in the pathway is the formation of the 5-O-glucosides which is catalyzed by the 3-deoxyanthocyanin 5-Oglucosyltransferase. This enzyme has been identified and biochemically characterized in petals of Sinningia cardinalis and shown to be very specific for the 3-deoxyanthocyanidins luteolinidin (this pathway) and apigeninidin because it did not accept any other flavonoid substrates (flavonols, flavones, flavanones, 3-hydroxyanthocyanidins) [PMID 20458497]. It has been classified as an UGT88 enzyme, a phylogenetic clade which involves anthocyanidin 5,3-O-glycosyltransferase (see rose anthocyanin biosynthesis I (via cyanidin 5-O-β-D-glucoside)) [PMID 15944692] and chalcone 4'-O-glucosyltransferase (see aurone biosynthesis) [PMID 16832053].
